Organism: Paraburkholderia sartisoli. Proteins placed by automatic annotation (unreviewed entries).

Member: 3-hydroxyacyl-CoA dehydrogenase (EC 1.1.1.35). Genes: SAMN05192564_101283 (A0A1H3YFG4), SAMN05192564_10379 (A0A1H4E1W3)
  a (3S)-3-hydroxyacyl-CoA + NAD(+) = a 3-oxoacyl-CoA + NADH + H(+) [RHEA:22432]

Pathway: fatty acid beta-oxidation (lipid metabolism) in Paraburkholderia sartisoli.
